Mesorhizobium sp. M9A.F.Ca.ET.002.03.1.2

Carbohydrate-active enzymes of this genome, by CAZy family (locus or protein name [GenBank protein]).
Taxonomy ID: 2493668
Lineage: cellular organisms; Bacteria; Pseudomonadati; Pseudomonadota; Alphaproteobacteria; Hyphomicrobiales; Phyllobacteriaceae; Mesorhizobium; unclassified Mesorhizobium
Glycoside Hydrolases (GH) in 33 proteins; GlycosylTransferases (GT) in 69 proteins; Polysaccharide Lyases (PL) in 1 proteins; Carbohydrate Esterases (CE) in 6 proteins; Carbohydrate-Binding Modules (CBM) in 5 proteins

GH3
  EJ066_24870 [AZO00097.1]
GH4
  EJ066_16275 [AZN98600.1]
  EJ066_16300 [AZN98605.1]
GH5
  EJ066_29440 [AZO00885.1]
  EJ066_05030 [AZN96705.1]
GH13
  EJ066_16935 [AZN98711.1]
  EJ066_09490 [AZN97501.1]
GH16
  EJ066_10050 [AZO01317.1]
  EJ066_17115 [AZN98740.1]
GH23
  EJ066_00445 [AZN95894.1]
  EJ066_14030 [AZN98208.1]
  EJ066_26830 [AZO00447.1]
  EJ066_04670 [AZN96638.1]
  EJ066_18715 [AZO01459.1]
GH25
  EJ066_18730 [AZN99009.1]
  EJ066_16310 [AZN98606.1]
  EJ066_21570 [AZN99503.1]
  EJ066_26870 [AZO00453.1]
GH26
  EJ066_14430 [AZN98273.1]
GH32
  EJ066_25985 [AZO00296.1]
GH51
  EJ066_14370 [AZN98264.1]
GH63
  EJ066_15340 [AZN98429.1]
GH102
  EJ066_07225 [AZN97098.1]
GH103
  EJ066_06755 [AZN97012.1]
  EJ066_26875 [AZO00454.1]
  EJ066_02180 [AZN96196.1]
  EJ066_10870 [AZO01325.1]
GH127
  EJ066_19920 [AZN99211.1]
GH144
  EJ066_09995 [AZN97591.1]
GH176
  EJ066_23255 [AZN99810.1]
GHnc
  EJ066_27095 [AZO00495.1]
GT1
  EJ066_06110 [AZN96891.1]
  EJ066_14620 [AZN98304.1]
  EJ066_06140 [AZN96895.1]
  EJ066_14610 [AZN98302.1]
GT2
  EJ066_31110 [AZO01622.1]
  EJ066_10040 [AZN97596.1]
  EJ066_08330 [AZN97297.1]
  EJ066_07760 [AZN97193.1]
  EJ066_10095 [AZN97606.1]
  EJ066_16720 [AZN98674.1]
  EJ066_14445 [AZO01385.1]
  EJ066_28785 [AZO00776.1]
  EJ066_21075 [AZN99413.1]
  EJ066_28265 [AZO00691.1]
  EJ066_28650 [AZO00751.1]
  EJ066_10100 [AZN97607.1]
  EJ066_28670 [AZO00755.1]
  EJ066_14495 (fragment) [AZN98283.1]
  EJ066_19955 [AZO01483.1]
  EJ066_10090 [AZN97605.1]
  EJ066_17445 [AZN98794.1]
  EJ066_11985 (NodC) [AZN97931.1]
  EJ066_28675 [AZO00756.1]
  EJ066_28655 [AZO00752.1]
GT2+CEnc
  EJ066_14490 [AZN98282.1]
GT2+GTnc
  EJ066_09985 [AZN97589.1]
GT4
  EJ066_16785 [AZN98686.1]
  EJ066_17495 [AZN98800.1]
  EJ066_14615 [AZN98303.1]
  EJ066_25975 [AZO00294.1]
  EJ066_10070 [AZN97601.1]
  EJ066_17790 [AZN98846.1]
  EJ066_29470 [AZO00891.1]
  EJ066_17435 [AZN98792.1]
  EJ066_16730 [AZN98676.1]
  EJ066_06835 [AZN97027.1]
  EJ066_14575 [AZN98296.1]
  EJ066_20785 [AZN99362.1]
  EJ066_17510 [AZO01435.1]
  EJ066_17015 [AZN98725.1]
  EJ066_23260 [AZN99811.1]
  EJ066_29510 [AZO00897.1]
GT5
  EJ066_16920 (GlgA) [AZN98708.1]
GT8
  EJ066_20555 [AZN99321.1]
GT9
  EJ066_00570 (WaaC) [AZN95917.1]
GT10
  EJ066_09970 [AZN97587.1]
GT19
  EJ066_23125 [AZN99785.1]
GT20
  EJ066_23250 [AZN99809.1]
  EJ066_13215 [AZO01357.1]
GT21
  EJ066_11405 [AZN97847.1]
GT25
  EJ066_21945 [AZN99570.1]
GT26
  EJ066_31100 [AZO01177.1]
  EJ066_29480 [AZO00893.1]
GT28
  EJ066_26760 (MurG) [AZO00435.1]
GT30
  EJ066_19980 [AZN99222.1]
GT32+GT62
  EJ066_09980 [AZN97588.1]
GT35
  EJ066_16905 [AZN98705.1]
GT51
  EJ066_04650 [AZN96634.1]
  EJ066_24585 [AZO00047.1]
  EJ066_18450 [AZN98958.1]
  EJ066_27140 (PbpC) [AZO00503.1]
  EJ066_02825 [AZN96312.1]
GT119
  EJ066_26765 (FtsW) [AZO00436.1]
GT121
  EJ066_16830 [AZN98693.1]
GTnc
  EJ066_16165 [AZN98581.1]
  EJ066_10085 [AZN97604.1]
  EJ066_17430 [AZO01430.1]
PL12
  EJ066_29435 [AZO00884.1]
CE4
  EJ066_09600 (PuuE) [AZN97521.1]
  EJ066_11980 (NodB) [AZN97930.1]
  EJ066_08865 [AZN97387.1]
CE9
  EJ066_07895 (NagA) [AZN97215.1]
CE11
  EJ066_26725 [AZO00429.1]
CBM48+GH13
  EJ066_16930 (GlgX) (fragment) [AZN98710.1]
  EJ066_16910 (GlgB) [AZN98706.1]
CBM50
  EJ066_09130 (LysM) [AZN97433.1]
  EJ066_18960 [AZN99049.1]
CBM50+CBM50
  EJ066_24825 [AZO00090.1]